Putrescine degradation in Ploceus nigricollis

Class: Amine and polyamine degradation. Proteins placed by automatic annotation (unreviewed entries).

Sub-pathway: N-acetylputrescine from putrescine
Step 1 of 1: diamine N-acetyltransferase (EC 2.3.1.57). Genes: Sat1 (PLONIG_R10875, A0A7L0YHF9)
  an alkane-alpha,omega-diamine + acetyl-CoA = an N-acetylalkane-alpha,omega-diamine + CoA + H(+) [RHEA:11116]
  spermidine + acetyl-CoA = N(1)-acetylspermidine + CoA + H(+) [RHEA:28150]
  spermine + acetyl-CoA = N(1)-acetylspermine + CoA + H(+) [RHEA:33099]
